Ribosome - Cyclonatronum proteinivorum
KEGG pathway cprv03010
Organism: Cyclonatronum proteinivorum (Prokaryotes > Bacteria > Balneolota > Cyclonatronum)
Derived from the reference map by orthology, which does not show that the pathway is active here.
Class: Genetic Information Processing > Translation

## Genes
* CYPRO_2686: SSU ribosomal protein S1P [K02945]
* CYPRO_0020: SSU ribosomal protein S2P [K02967]
* CYPRO_0821: SSU ribosomal protein S3P [K02982]
* CYPRO_0839: SSU ribosomal protein S4P [K02986]
* CYPRO_0832: SSU ribosomal protein S5P [K02988]
* CYPRO_2676: SSU ribosomal protein S6P [K02990]
* CYPRO_0811: SSU ribosomal protein S7P [K02992]
* CYPRO_0829: SSU ribosomal protein S8P [K02994]
* CYPRO_0021: SSU ribosomal protein S9P [K02996]
* CYPRO_0814: SSU ribosomal protein S10P [K02946]
* CYPRO_0838: SSU ribosomal protein S11P [K02948]
* CYPRO_0810: small subunit ribosomal protein S12 [K02950]
* CYPRO_0837: SSU ribosomal protein S13P [K02952]
* CYPRO_0828: small subunit ribosomal protein S14 [K02954]
* CYPRO_1693: SSU ribosomal protein S15P [K02956]
* CYPRO_2807: SSU ribosomal protein S16P [K02959]
* CYPRO_0824: SSU ribosomal protein S17P [K02961]
* CYPRO_2675: SSU ribosomal protein S18P [K02963]
* CYPRO_0819: SSU ribosomal protein S19P [K02965]
* CYPRO_2688: SSU ribosomal protein S20P [K02968]
* CYPRO_2274: SSU ribosomal protein S21P [K02970]
* CYPRO_1017: large subunit ribosomal protein L1 [K02863]
* CYPRO_0818: large subunit ribosomal protein L2 [K02886]
* CYPRO_0815: LSU ribosomal protein L3P [K02906]
* CYPRO_0816: large subunit ribosomal protein L4 [K02926]
* CYPRO_0827: LSU ribosomal protein L5P [K02931]
* CYPRO_0830: LSU ribosomal protein L6P [K02933]
* CYPRO_1019: LSU ribosomal protein L12P [K02935]
* CYPRO_2674: LSU ribosomal protein L9P [K02939]
* CYPRO_1018: LSU ribosomal protein L10P [K02864]
* CYPRO_1016: LSU ribosomal protein L11P [K02867]
* CYPRO_0022: LSU ribosomal protein L13P [K02871]
* CYPRO_0825: LSU ribosomal protein L14P [K02874]
* CYPRO_0833: LSU ribosomal protein L15P [K02876]
* CYPRO_0822: large subunit ribosomal protein L16 [K02878]
* CYPRO_0841: LSU ribosomal protein L17P [K02879]
* CYPRO_0831: LSU ribosomal protein L18P [K02881]
* CYPRO_2810: LSU ribosomal protein L19P [K02884]
* CYPRO_1765: LSU ribosomal protein L20P [K02887]
* CYPRO_0891: large subunit ribosomal protein L21 [K02888]
* CYPRO_0820: LSU ribosomal protein L22P [K02890]
* CYPRO_0817: LSU ribosomal protein L23P [K02892]
* CYPRO_0826: large subunit ribosomal protein L24 [K02895]
* CYPRO_2794: LSU ribosomal protein L25P [K02897]
* CYPRO_0890: LSU ribosomal protein L27P [K02899]
* CYPRO_0376: LSU ribosomal protein L28P [K02902]
* CYPRO_0823: LSU ribosomal protein L29P [K02904]
* CYPRO_1569: LSU ribosomal protein L31P [K02909]
* CYPRO_0377: large subunit ribosomal protein L33 [K02913]
* CYPRO_0634: LSU ribosomal protein L34P [K02914]
* CYPRO_1766: LSU ribosomal protein L35P [K02916]
